# Carbohydrate metabolism > fermentation > lactic acid fermentation > L-lactate dehydrogenase

Organism: Cenchrus purpureus
Source: MapMan bin assignment (PLAZA 5.0)

Genes assigned to this bin (4):
- GWHGAORA014848
- GWHGAORA057926
- GWHGAORA014849
- GWHGAORA057923

Identifier: 3.11.2.1
Parent bin: Carbohydrate metabolism > fermentation > lactic acid fermentation
